# Carbohydrate metabolism > sucrose metabolism > degradation > invertase activities > acid beta-fructofuranosidase (CWIN)

Organism: Lonicera japonica
Source: MapMan bin assignment (PLAZA 5.0)

Genes assigned to this bin (4):
- Lj2A140T54
- Lj5A43G67
- Lj7A625G76
- Lj8A536G37

Identifier: 3.1.4.1.1
Parent bin: Carbohydrate metabolism > sucrose metabolism > degradation > invertase activities
